L-phenylalanine biosynthesis in Chitinophaga ginsengisegetis

Class: Amino-acid biosynthesis. Proteins placed by automatic annotation (unreviewed entries).

Sub-pathway: phenylpyruvate from prephenate
Step 1 of 1: prephenate dehydratase (EC 4.2.1.51). Genes: SAMN05660461_3186 (A0A1T5NZ46)
  prephenate + H(+) = 3-phenylpyruvate + CO2 + H2O [RHEA:21648]
